Organism: Ceratophyllum demersum
Source: MapMan bin assignment (PLAZA 5.0)

A-class (27):
CDE02G4172, CDE07G1906, CDE10G0957, CDE02G3690, CDE10G0167, CDE03G0489, CDE03G0411, CDE06G2747, CDE10G0446, CDE04G0315, CDE10G0181, CDE05G0482, CDE04G0140, CDE09G1447, CDE10G1240, CDE09G1159, CDE06G0516, CDE02G2583, CDE02G4252, CDE04G1290, CDE07G1204, CDE04G0835, CDE09G0014, CDE05G1896, CDE05G1836,
CDE05G2301, CDE10G0090

B-class (3):
CDE10G0320, CDE10G0062, CDE06G1745

C-class (2):
CDE02G2183 CDE04G0278

D-class (7):
CDE02G0089, CDE04G1140, CDE05G1106, CDE05G2879, CDE05G3584, CDE11G0357, CDE12G0547

E-class (3):
CDE02G1467, CDE08G0137, CDE09G1000

F-class (4):
CDE10G0209, CDE08G0832, CDE04G2699, CDE10G1195

G-class (5):
CDE02G0149, CDE04G3792, CDE05G1278, CDE05G1627, CDE06G0373

H-class (5):
CDE12G0195, CDE04G2688, CDE10G0154, CDE10G0921, CDE10G1245

MapMan bin: Vesicle trafficking > post-Golgi trafficking > vesicle tethering > RAB-GTPase activities
Identifier: 22.3.4.1
Parent bin: Vesicle trafficking > post-Golgi trafficking > vesicle tethering
Child terms with annotated genes: Vesicle trafficking > post-Golgi trafficking > vesicle tethering > RAB-GTPase activities > A-class RAB GTPase (27); Vesicle trafficking > post-Golgi trafficking > vesicle tethering > RAB-GTPase activities > B-class RAB GTPase (3); Vesicle trafficking > post-Golgi trafficking > vesicle tethering > RAB-GTPase activities > C-class RAB GTPase (2); Vesicle trafficking > post-Golgi trafficking > vesicle tethering > RAB-GTPase activities > D-class RAB GTPase (7); Vesicle trafficking > post-Golgi trafficking > vesicle tethering > RAB-GTPase activities > E-class RAB GTPase (3); Vesicle trafficking > post-Golgi trafficking > vesicle tethering > RAB-GTPase activities > F-class RAB GTPase (4); Vesicle trafficking > post-Golgi trafficking > vesicle tethering > RAB-GTPase activities > G-class RAB GTPase (5); Vesicle trafficking > post-Golgi trafficking > vesicle tethering > RAB-GTPase activities > H-class RAB GTPase (5)
